L-serine biosynthesis in Paraburkholderia rhizosphaerae

Class: Amino-acid biosynthesis. Proteins placed by automatic annotation (unreviewed entries).

Sub-pathway: L-serine from 3-phospho-D-glycerate
Step 2 of 3: phosphoserine transaminase (EC 2.6.1.52). Genes: serC (BX592_103130, A0A4R8M1I7), serC (BX592_11320, A0A4V3HEC0)
  O-phospho-L-serine + 2-oxoglutarate = 3-phosphooxypyruvate + L-glutamate [RHEA:14329]
  4-(phosphooxy)-L-threonine + 2-oxoglutarate = (R)-3-hydroxy-2-oxo-4-phosphooxybutanoate + L-glutamate [RHEA:16573]
Step 3 of 3: phosphoserine phosphatase (EC 3.1.3.3). Genes: BX592_104185 (A0A4R8LXF6)
  O-phospho-D-serine + H2O = D-serine + phosphate [RHEA:24873]
  O-phospho-L-serine + H2O = L-serine + phosphate [RHEA:21208]
